Organism: Devosia insulae DS-56. Proteins placed by automatic annotation (unreviewed entries).

Member: anhydro-N-acetylmuramic acid kinase (EC 2.7.1.170). Genes: anmK (VW23_010210, A0A1E5XVW5)
  1,6-anhydro-N-acetyl-beta-muramate + ATP + H2O = N-acetyl-D-muramate 6-phosphate + ADP + H(+) [RHEA:24952]
Member: N-acetylmuramic acid 6-phosphate etherase (EC 4.2.1.126). Genes: murQ (VW23_010065, A0A1E5XVW4), murQ (VW23_010180, A0A1E5XVW7)
  N-acetyl-D-muramate 6-phosphate + H2O = N-acetyl-D-glucosamine 6-phosphate + (R)-lactate [RHEA:26410]

Pathway: peptidoglycan recycling (cell wall biogenesis) in Devosia insulae DS-56.
